PIP5K1B: predicted functional interactions
Reactome functional interaction network. Organism: Homo sapiens.

- PIP5K1B has a predicted functional interaction (classifier score) with PI4KA (0.90), PIP5K1A (0.93), PIP5KL1 (0.97).